Pathway: beta-Alanine metabolism - Watersipora subatra (red ripple bryozoan)
KEGG pathway wsb00410
Organism: Watersipora subatra (red ripple bryozoan) (Eukaryotes > Animals > other Protostomes > Bryozoa)
Genes are placed on KEGG's reference pathway by orthology. The organism may not use every step.
Only part of this genome's gene assignments is listed here.
Class: Metabolism > Metabolism of other amino acids

Reactions:
* Propanoyl-CoA <=> Propenoyl-CoA. Propanoyl-CoA + Oxygen <=> Propenoyl-CoA + Hydrogen peroxide (R12356, EC 1.3.3.6). Catalysed by acyl-CoA oxidase: 137387080, 137403608.
* 3-Aminopropanal => beta-Alanine. 3-Aminopropanal + NAD+ + H2O <=> beta-Alanine + NADH + H+ (R00904, EC 1.2.1.3). Catalysed by aldehyde dehydrogenase family 9 member A1: 137395212.
* 4-Aminobutyraldehyde => 4-Aminobutanoate. 4-Aminobutyraldehyde + NAD+ + H2O <=> 4-Aminobutanoate + NADH + H+ (R02549, EC 1.2.1.3). Catalysed by aldehyde dehydrogenase family 9 member A1: 137395212.
